One subsystem of EMBL GEMs Anaeromassilibacillus senegalensis mt9, a genome-scale metabolic model of Anaeromassilibacillus senegalensis mt9: 15 reactions and 9 genes.
The model file names no subsystems; reactions are grouped by the subsystem or pathway that their identifiers have in BiGG, VMH, KEGG or MetaCyc, so a group may be only a fragment of its pathway.

1. Adenosylhomocysteinase, EC 3.3.1.1
   S-Adenosyl-L-homocysteine + H2O <=> Adenosine + L-Homocysteine  (cytosol)

2. Methionine synthase, EC 2.1.1.13
   5-Methyltetrahydrofolate + L-Homocysteine => H+ + L-Methionine + 5,6,7,8-Tetrahydrofolate  (cytosol)
   Genes: WP_050697315.1 or WP_050698103.1

3. Methionine adenosyltransferase, EC 2.5.1.6
   ATP + H2O + L-Methionine => S-Adenosyl-L-methionine + Phosphate + Diphosphate  (cytosol)
   Genes: WP_050698099.1

4. Methionine oxidation (spontaneous)
   Hydrogen peroxide + L-Methionine => H2O + L-Methionine Sulfoxide  (cytosol)
   Genes: none (spontaneous)

5. L-methionine-S-oxide reductase, EC 1.8.4.14
   L-Methionine Sulfoxide + Reduced thioredoxin => H2O + L-Methionine + Oxidized thioredoxin  (cytosol)
   Genes: WP_050696590.1

6. Methionine oxidation 2 (spontaneous)
   Hydrogen peroxide + L-Methionine => H2O + L-methionine-R-sulfoxide  (cytosol)
   Genes: none (spontaneous)

7. L-methionine-R-sulfoxide reductase, EC 1.8.4.14
   L-methionine-R-sulfoxide + Reduced thioredoxin => H2O + L-Methionine + Oxidized thioredoxin  (cytosol)
   Genes: WP_050696590.1

8. S-adenosylhomocysteine nucleosidase, EC 3.2.2.9
   S-Adenosyl-L-homocysteine + H2O => Adenine + S-Ribosyl-L-homocysteine  (cytosol)
   Genes: WP_050699482.1

9. S-ribosylhomocysteine cleavage enzyme, EC 4.4.1.21
   S-Ribosyl-L-homocysteine => 4,5-dihydroxy-2,3-pentanedione + L-Homocysteine  (cytosol)
   Genes: WP_050698096.1

10. 4,5-dihydroxy-2,3-pentanedione cyclization (spontaneous)
   4,5-dihydroxy-2,3-pentanedione => (2R,4S)-2-methyl-2,4-dihydroxydihydrofuran-3-one  (cytosol)
   Genes: none (spontaneous)

11. (2R,4S)-2-methyl-2,3,3,4-tetrahydroxytetrahydrofuran synthesis (spontaneous)
   H2O + (2R,4S)-2-methyl-2,4-dihydroxydihydrofuran-3-one => (2R,4S)-2-methyl-2,3,3,4-tetrahydroxytetrahydrofuran  (cytosol)
   Genes: none (spontaneous)

12. Homoserine O trans acetylase, EC 2.3.1.31
   Acetyl-CoA + L-Homoserine <=> CoA + O Acetyl L homoserine  (cytosol)
   Genes: WP_050698106.1 or WP_050698510.1

13. O acetylhomoserine  thiol  lyase, EC 2.5.1.49
   Hydrogen sulfide + O Acetyl L homoserine => Acetate + H+ + L-Homocysteine  (cytosol)
   Genes: WP_050698106.1 or WP_050698161.1

14. Homoserine O-succinyltransferase, EC 2.3.1.46
   L-Homoserine + Succinyl-CoA => CoA + O-Succinyl-L-homoserine  (cytosol)
   Genes: WP_050698510.1

15. O-succinylhomoserine lyase (H2S), EC 2.5.1.48
   Hydrogen sulfide + O-Succinyl-L-homoserine => H+ + L-Homocysteine + Succinate  (cytosol)
   Genes: WP_050698106.1

Subsystem: Methionine Metabolism